Agmatine biosynthesis in Gossypium laxum

Class: Amine and polyamine biosynthesis. Proteins placed by automatic annotation (unreviewed entries).

Sub-pathway: agmatine from L-arginine
Step 1 of 1: arginine decarboxylase (EC 4.1.1.19). Genes: Golax_018211 (A0A7J8Z3A1), Golax_011213 (A0A7J8ZLB5), Golax_002701 (A0A7J9ATY3)
  L-arginine + H(+) = agmatine + CO2 [RHEA:17641]
